# Predicted complex ASL-DBF4B
Organism: Homo sapiens
Complex Portal accession: CPX-11668

Components:
ASL (Argininosuccinate lyase, UniProt P04424)
DBF4B (Protein DBF4 homolog B, UniProt Q8NFT6)

hu.MAP: huMAP3_03630.1
Evidence: machine learning method evidence used in automatic assertion (ECO:0008004)